Glycerophospholipid metabolism in Acinetobacter kookii

Class: Membrane lipid metabolism. Proteins placed by automatic annotation (unreviewed entries).

Member: glycerol-3-phosphate dehydrogenase [NAD(P)(+)] (EC 1.1.1.94); glycerol-3-phosphate dehydrogenase (NAD(+)) (EC 1.1.1.8). Genes: gpsA (SAMN05421732_101373, A0A1G6GVJ2)
  sn-glycerol 3-phosphate + NAD(+) = dihydroxyacetone phosphate + NADH + H(+) [RHEA:11092]
  sn-glycerol 3-phosphate + NADP(+) = dihydroxyacetone phosphate + NADPH + H(+) [RHEA:11096]
